926904 targets
Arabidopsis lyrata, PlantRegMap

Method: promoter scan with the factor's binding motif, no further support

Genes with the motif in their promoter (154):
940548, 928139, 324316, 347894, 892980, 482355, 915317, 928536, 906053, 942863, 945706, 928433, 485163, 493370, 909633, 920157, 481416, 476838, 936941, 895076, 926167, 930654, 921175, 896524, 487477,
496034, 472174, 487976, 496371, 351553, 489619, 482044, 476532, 914949, 482762, 491323, 915927, 485383, 952514, 915427, 911609, 945879, 484185, 934918, 481588, 890648, 910746, 334706, 930893, 484224,
481989, 343860, 947860, 481735, 471645, 476769, 482993, 901607, 933650, 914379, 925097, 489617, 889339, 474386, 497092, 497418, 478950, 470143, 925626, 940537, 917537, 496800, 893637, 936295, 947452,
941274, 930823, 924089, 480191, 897620, 895565, 488129, 476281, 485891, 490404, 920393, 895326, 335032, 488549, 342694, 486762, 923776, 924032, 495628, 495185, 890409, 471468, 358507, 489475, 897986,
922447, 333418, 478841, 949557, 888473, 484109, 347039, 494346, 920705, 932186, 480914, 496774, 342128, 483882, 944622, 924806, 937842, 913545, 926218, 488629, 481731, 495330, 497343, 903019, 473380,
900047, 321788, 951084, 315594, 479521, 318569, 330240, 319407, 476005, 474123, 947180, 496610, 314880, 480670, 950775, 939057, 471133, 479428, 911938, 944970, 494640, 902234, 324175, 346389, 475074,
944092, 939949, 892121, 914068
